Organism: Marinomonas polaris DSM 16579. Proteins placed by automatic annotation (unreviewed entries).

Sub-pathway: sulfite from sulfate
Step 1 of 3: sulfate adenylyltransferase (EC 2.7.7.4). Genes: cysN (SAMN02745753_01481, A0A1M4ZS90), cysD (SAMN02745753_01482, A0A1M4ZSC9)
  sulfate + ATP + H(+) = adenosine 5'-phosphosulfate + diphosphate [RHEA:18133]

Pathway: hydrogen sulfide biosynthesis (sulfur metabolism) in Marinomonas polaris DSM 16579.
